Gut microbiome atlas model msp_1204: Amino sugar and nucleotide sugar metabolism
Organism: [Bacilli] bacterium Phil2 (metagenomic species pangenome msp_1204)
12 reactions.
The model file names no subsystems; reactions are grouped by the subsystem or pathway that their identifiers have in BiGG, VMH, KEGG or MetaCyc, so a group may be only a fragment of its pathway.

1. Hexosaminidase, EC 3.2.1.52
   H2O + Chitobiose → 2 N-Acetyl-D-glucosamine  (cytosol)

2. N-Acetylneuraminate pyruvate-lyase (pyruvate-phosphorylating), EC 2.5.1.56, 4.1.3.19
   H2O + Phosphoenolpyruvate + N-Acetyl-D-mannosamine → Phosphate + H+ + Neu5Ac  (cytosol)

3. CTP:N-acylneuraminate cytidylyltransferase, EC 2.7.7.43
   CTP + Neu5Ac → PPi + CMP-N-acetylneuraminate  (cytosol)

4. D-Glucosamine 1-phosphate 1,6-phosphomutase, EC 5.4.2.10, 5.4.2.2
   D-Glucosamine1-phosphate ⇌ D-Glucosamine phosphate  (cytosol)

5. CTP:N-acylneuraminate cytidylyltransferase, EC 2.7.7.43
   CTP + NeuNGc → PPi + CMP-NeuNGc  (cytosol)

6. N-Acetylneuraminate 9-phosphate pyruvate-lyase, EC 2.5.1.56, 2.5.1.57
   H2O + Phosphoenolpyruvate + N-Acetylmannosamine 6-phosphate → Phosphate + H+ + N-Acetylneuraminate 9-phosphate  (cytosol)

7. Acetyl-CoA:D-glucosamine-1-phosphate N-acetyltransferase, EC 2.3.1.157, 2.3.1.4
   Acetyl-CoA + D-Glucosamine1-phosphate → CoA + H+ + N-Acetyl-D-glucosamine1-phosphate  (cytosol)

8. UTP:N-acetyl-alpha-D-glucosamine-1-phosphate uridylyltransferase, EC 2.7.7.23
   UTP + N-Acetyl-D-glucosamine1-phosphate ⇌ PPi + UDP-N-acetylglucosamine  (cytosol)

9. Phosphoenolpyruvate:UDP-N-acetyl-D-glucosamine, EC 2.5.1.7
   UDP-N-acetylglucosamine + Phosphoenolpyruvate ⇌ Phosphate + H+ + UDP-N-acetylglucosamine enolpyruvate  (cytosol)

10. UDP-N-acetylmuramate:NADP+ oxidoreductase, EC 1.1.1.158
   NADH + H+ + UDP-N-acetylglucosamine enolpyruvate → NAD + UDP-MurNAc  (cytosol)

11. UDP-N-acetylmuramate:NADP+ oxidoreductase, EC 1.1.1.158
   NADPH + H+ + UDP-N-acetylglucosamine enolpyruvate → NADP + UDP-MurNAc  (cytosol)

12. N-acetylmuramate 6-phosphate hydrolase, EC 4.2.1.126
   H2O + MurNAc 6-phosphate → D-Lactate + N-Acetyl-D-glucosamine 6-phosphate  (cytosol)